EMBL GEMs Corynebacterium humireducens NBRC 106098 DSM 45392: Vitamins and Cofactor Biosynthesis
Organism: Corynebacterium humireducens NBRC 106098 DSM 45392
3 reactions and 3 genes.
The model file names no subsystems; reactions are grouped by the subsystem or pathway that their identifiers have in BiGG, VMH, KEGG or MetaCyc, so a group may be only a fragment of its pathway.

1. Acyl Carrier Protein Synthase, EC 3.6.1.-
   CoA + H2O => 2 H+ + Pantetheine 4'-phosphate + Adenosine 3',5'-bisphosphate  (cytosol)
   Genes: WP_040084697.1

2. 2C-methyl-D-erythritol 2,4 cyclodiphosphate dehydratase
   2-C-methyl-D-erythritol 2,4-cyclodiphosphate + H+ + Ferredoxin (reduced form 4:2) => 1-hydroxy-2-methyl-2-(E)-butenyl 4-diphosphate + H2O + Ferredoxin (oxidized form 4:2)  (cytosol)
   Genes: WP_040086092.1

3. Phosphopantothenate-cysteine ligase, EC 6.3.2.5
   D-4'-Phosphopantothenate + CTP + L-Cysteine => N-((R)-4-Phosphopantothenoyl)-L-cysteine + CDP + H+ + Phosphate  (cytosol)
   Genes: WP_040085924.1